One subsystem of phaeogem Halopteris paniculata, a genome-scale metabolic model of Halopteris paniculata: 6 reactions and 10 genes.

1. L-Isoleucine:2-oxoglutarate aminotransferase
   L-isoleucine + 2-oxoglutarate <=> L-glutamate + (3S)-3-methyl-2-oxopentanoate  (cytosol)
   Genes: (H_paniculata_contig11753_1121_1) or (H_paniculata_contig181_4376_1) or (H_paniculata_contig6625_14500_1) or (H_paniculata_contig2395_6480_1)

2. RXN-15121
   (2Z)-2-aminobut-2-enoate => 2-iminobutanoate  (cytosol)

3. RXN-15123
   2-iminobutanoate + H2O + H+ => 2-oxobutanoate + ammonium  (cytosol)
   Genes: H_paniculata_contig10839_537_1

4. 2-aceto-2-hydroxy-butyrate synthase
   H+ + pyruvate + 2-oxobutanoate => (S)-2-aceto-2-hydroxybutanoate + CO2  (cytosol)
   Genes: (H_paniculata_contig57601_13336_1) or (H_paniculata_contig50766_12359_1)

5. ketol-acid reductoisomerase (2-Acetolactate)
   H+ + (S)-2-aceto-2-hydroxybutanoate + NADPH => (R)-2,3-dihydroxy-3-methylpentanoate + NADP+  (cytosol)
   Genes: (H_paniculata_contig581_13409_1) or (H_paniculata_contig2845_7760_1)

6. 2,3-Dihydroxy-3-methylvalerate dehydratase
   (R)-2,3-dihydroxy-3-methylpentanoate => (3S)-3-methyl-2-oxopentanoate + H2O  (cytosol)
   Genes: H_paniculata_contig4057_10488_1

Subsystem: L-isoleucine biosynthesis I (from threonine)